Pathway: Cyanoamino acid metabolism - Thermobifida fusca
KEGG pathway tfu00460
Organism: Thermobifida fusca (Prokaryotes > Bacteria > Actinomycetota > Thermobifida)
The steps and any description are KEGG's general ones. This genome's genes are matched to them by orthology.
Class: Metabolism > Metabolism of other amino acids

Reactions
* Dhurrin => (S)-4-Hydroxymandelonitrile. Dhurrin + H2O <=> (S)-4-Hydroxymandelonitrile + beta-D-Glucose (R10035, EC 3.2.1.21). Catalysed by beta-glucosidase: Tfu_1607; beta-glucosidase: Tfu_0937, Tfu_1629.
* Glycine <=> L-Serine. 5,10-Methylenetetrahydrofolate + Glycine + H2O <=> Tetrahydrofolate + L-Serine (R00945, EC 2.1.2.1). Catalysed by glycine hydroxymethyltransferase: Tfu_2353.
* Prunasin => Mandelonitrile. Prunasin + H2O <=> Mandelonitrile + D-Glucose (R02558, EC 3.2.1.21). Catalysed by beta-glucosidase: Tfu_1607; beta-glucosidase: Tfu_0937, Tfu_1629.
* Amygdalin => Prunasin. Prunasin + D-Glucose <=> Amygdalin + H2O (R02985, EC 3.2.1.21). Catalysed by beta-glucosidase: Tfu_1607; beta-glucosidase: Tfu_0937, Tfu_1629.
* Lotaustralin => (2R)-2-Hydroxy-2-methylbutanenitrile. Lotaustralin + H2O <=> (2R)-2-Hydroxy-2-methylbutanenitrile + beta-D-Glucose (R10039, EC 3.2.1.21). Catalysed by beta-glucosidase: Tfu_1607; beta-glucosidase: Tfu_0937, Tfu_1629.
* Linamarin => Acetone cyanohydrin. Linamarin + H2O <=> Acetone cyanohydrin + beta-D-Glucose (R10040, EC 3.2.1.21). Catalysed by beta-glucosidase: Tfu_1607; beta-glucosidase: Tfu_0937, Tfu_1629.
